Organism: Seohaeicola zhoushanensis. Proteins placed by automatic annotation (unreviewed entries).

Sub-pathway: phosphatidylglycerol from CDP-diacylglycerol
Step 2 of 2: phosphatidylglycerophosphatase (EC 3.1.3.27). Genes: pgpA (GCM10017056_34240, A0A8J3H0Q2)
  a 1,2-diacyl-sn-glycero-3-phospho-(1'-sn-glycero-3'-phosphate) + H2O = a 1,2-diacyl-sn-glycero-3-phospho-(1'-sn-glycerol) + phosphate [RHEA:33751]

Pathway: phosphatidylglycerol biosynthesis (phospholipid metabolism) in Seohaeicola zhoushanensis.
